Organism: Chenopodium quinoa
Source: MapMan bin assignment (MapMan store resource 546)

Genes assigned to this bin (2):
- aur62013092-ra
- aur62010096-ra

MapMan bin: Protein biosynthesis > ribosome biogenesis > small ribosomal subunit (SSU) > SSU processome > pre-40S ribosomal subunit nuclear assembly > MPP10 module > assembly factor (Mpp10)
Identifier: 17.1.3.2.1.1.3
Parent bin: Protein biosynthesis > ribosome biogenesis > small ribosomal subunit (SSU) > SSU processome > pre-40S ribosomal subunit nuclear assembly > MPP10 module
